Alternate Carbon Metabolism in Actinomyces vulturis VUL7
Subsystem of EMBL GEMs Actinomyces vulturis VUL7, a genome-scale metabolic model of Actinomyces vulturis VUL7. It holds 64 reactions and 50 genes.
The model file names no subsystems; reactions are grouped by the subsystem or pathway that their identifiers have in BiGG, VMH, KEGG or MetaCyc, so a group may be only a fragment of its pathway.

1. S-Propane-1,2-diol facilitated transport (12PPDt)
   (S)-Propane-1,2-diol [extracellular space] <=> (S)-Propane-1,2-diol [cytosol]

2. 5-dehydro-D-gluconate reductase (5DGLCNR), EC 1.1.1.69
   5-Dehydro-D-gluconate + H+ + NADPH <=> D-Gluconate + NADP+  (cytosol)
   Genes: WP_067780279.1

3. N-Acetylneuraminate lyase (ACNML), EC 4.1.3.3
   N-Acetylneuraminate => N-Acetyl-D-mannosamine + Pyruvate  (cytosol)
   Genes: WP_067782684.1

4. N-acetyl-D-mannosamine kinase (AMANK), EC 2.7.1.60
   N-Acetyl-D-mannosamine + ATP => N-Acetyl-D-mannosamine 6-phosphate + ADP + H+  (cytosol)
   Genes: WP_067778926.1

5. N-acetylmannosamine 6-phosphate epimerase (AMANAPEr), EC 5.1.3.9
   N-Acetyl-D-mannosamine 6-phosphate <=> N-Acetyl-D-glucosamine 6-phosphate  (cytosol)
   Genes: WP_067782681.1

6. N-acetylglucosamine-6-phosphate deacetylase (AGDC), EC 3.5.1.25
   N-Acetyl-D-glucosamine 6-phosphate + H2O => Acetate + D-Glucosamine 6-phosphate  (cytosol)
   Genes: WP_067778745.1

7. Glucosamine-6-phosphate deaminase (G6PDA), EC 3.5.99.6
   D-Glucosamine 6-phosphate + H2O => D-Fructose 6-phosphate + Ammonium  (cytosol)
   Genes: WP_067781279.1 or WP_067782117.1

8. D-fructose 6-phosphate phosphatase (F6PP)
   D-Fructose 6-phosphate + H2O => D-Fructose + Phosphate  (cytosol)
   Genes: WP_067779352.1 or WP_067780396.1

9. Hexokinase (D-fructose:ATP) (HEX7), EC 2.7.1.4
   ATP + D-Fructose => ADP + D-Fructose 6-phosphate + H+  (cytosol)
   Genes: WP_083090153.1 or WP_083090436.1

10. Mannose-6-phosphate isomerase (MAN6PI), EC 5.3.1.8
   D-Mannose 6-phosphate <=> D-Fructose 6-phosphate  (cytosol)
   Genes: WP_067778659.1 or WP_067781696.1

11. Alcohol dehydrogenase (glycerol) (ALCD19), EC 1.1.1.72
   D-Glyceraldehyde + H+ + NADH <=> Glycerol + NAD+  (cytosol)
   Genes: WP_067782983.1

12. Glycerol kinase (GLYK), EC 2.7.1.30
   ATP + Glycerol => ADP + Glycerol 3-phosphate + H+  (cytosol)
   Genes: WP_067782394.1

13. Glycerol-3-phosphatase (G3PT), EC 3.1.3.21
   Glycerol 3-phosphate + H2O => Glycerol + Phosphate  (cytosol)
   Genes: WP_067779352.1 or WP_067780396.1

14. Arginine deiminase (ARGDr), EC 3.5.3.6
   L-Arginine + H2O => L-Citrulline + Ammonium  (cytosol)
   Genes: WP_067781191.1

15. 3,5-cyclic-nucleotide phosphodiesterase (CDGUNPD)
   H2O + Cyclic diguanosine monophosphate => H+ + 5-Phosphoguanylyl(3->5)guanosine  (cytosol)
   Genes: WP_067780071.1

16. 2-dehydro-3-deoxygluconokinase (DDGLK), EC 2.7.1.45
   2-Dehydro-3-deoxy-D-gluconate + ATP => 2-Dehydro-3-deoxy-D-gluconate 6-phosphate + ADP + H+  (cytosol)
   Genes: WP_067779305.1

17. D(-)-tartrate dehydratase (DTARTD), EC 4.2.1.81
   D-tartrate => H2O + Oxaloacetate  (cytosol)
   Genes: WP_067778817.1

18. A-galactosidase (melibiose) (GALS3), EC 3.2.1.22
   H2O + Melibiose => D-Galactose + D-Glucose  (cytosol)
   Genes: WP_067779903.1

19. Galactokinase (GALKr), EC 2.7.1.6
   ATP + D-Galactose <=> ADP + Alpha-D-Galactose 1-phosphate + H+  (cytosol)
   Genes: WP_067778670.1 or WP_067782270.1

20. UDPglucose--hexose-1-phosphate uridylyltransferase (UGLT), EC 2.7.7.12
   Alpha-D-Galactose 1-phosphate + UDPglucose <=> D-Glucose 1-phosphate + UDPgalactose  (cytosol)

21. Maltodextrin phosphorylase (maltopentaose) (MLTP1), EC 2.4.1.1
   Maltopentaose + Phosphate <=> D-Glucose 1-phosphate + Maltotetraose  (cytosol)
   Genes: WP_067778558.1

22. Maltodextrin phosphorylase (maltohexaose) (MLTP2), EC 2.4.1.1
   Maltohexaose + Phosphate <=> D-Glucose 1-phosphate + Maltopentaose  (cytosol)
   Genes: WP_067778558.1

23. Maltodextrin phosphorylase (maltoheptaose) (MLTP3), EC 2.4.1.1
   Maltoheptaose + Phosphate <=> D-Glucose 1-phosphate + Maltohexaose  (cytosol)
   Genes: WP_067778558.1

24. Phosphoglucomutase (PGMT), EC 5.4.2.5
   D-Glucose 1-phosphate <=> D-Glucose 6-phosphate  (cytosol)
   Genes: WP_067778730.1 or WP_067778928.1 or WP_067779888.1 or WP_067781645.1

25. Alpha,alpha-trehalose-phosphate synthase (UDP-forming) (TRE6PS), EC 2.4.1.15
   D-Glucose 6-phosphate + UDPglucose => H+ + Alpha,alpha'-Trehalose 6-phosphate + UDP  (cytosol)

26. Trehalose-6-phosphate hydrolase (TRE6PH), EC 3.2.1.93
   H2O + Alpha,alpha'-Trehalose 6-phosphate => D-Glucose 6-phosphate + D-Glucose  (cytosol)
   Genes: WP_083090233.1

27. Amylomaltase (maltohexaose) (AMALT4), EC 2.4.1.25
   Maltose + Maltohexaose => D-Glucose + Maltoheptaose  (cytosol)
   Genes: WP_067781487.1

28. Maltooligosyltrehalose synthase (maltoheptaose) (MOTS4)
   Maltoheptaose => Maltopentaosyltrehalose  (cytosol)

29. Maltooligosyltrehalose trehalohydrolase (maltopentaosyltrehalose) (MOTH4)
   H2O + Maltopentaosyltrehalose => Maltopentaose + Trehalose  (cytosol)
   Genes: WP_083090276.1

30. Amylomaltase (maltopentaose) (AMALT3), EC 2.4.1.25
   Maltose + Maltopentaose => D-Glucose + Maltohexaose  (cytosol)
   Genes: WP_067781487.1

31. Maltooligosyltrehalose synthase (maltohexaose) (MOTS3)
   Maltohexaose => Maltotetraosyltrehalose  (cytosol)

32. Maltooligosyltrehalose trehalohydrolase (maltotetraosyltrehalose) (MOTH3)
   H2O + Maltotetraosyltrehalose => Maltotetraose + Trehalose  (cytosol)
   Genes: WP_083090276.1

33. Amylomaltase (maltotetraose) (AMALT2), EC 2.4.1.25
   Maltose + Maltotetraose => D-Glucose + Maltopentaose  (cytosol)
   Genes: WP_067781487.1

34. Maltooligosyltrehalose synthase (maltopentaose) (MOTS2)
   Maltopentaose => Maltotriosyltrehalose  (cytosol)

35. Maltooligosyltrehalose trehalohydrolase (maltotriosyltrehalose) (MOTH2)
   H2O + Maltotriosyltrehalose => Maltotriose + Trehalose  (cytosol)
   Genes: WP_083090276.1

36. Amylomaltase (maltotriose) (AMALT1), EC 2.4.1.25
   Maltose + Maltotriose => D-Glucose + Maltotetraose  (cytosol)
   Genes: WP_067781487.1

37. Maltodextrin glucosidase (maltotetraose) (MLTG2)
   H2O + Maltotetraose => D-Glucose + Maltotriose  (cytosol)
   Genes: WP_067783177.1

38. Maltodextrin glucosidase (maltotriose) (MLTG1), EC 3.2.1.20
   H2O + Maltotriose => D-Glucose + Maltose  (cytosol)
   Genes: WP_067783177.1

39. Maltose trehalose isomerase (MTI), EC 5.4.99.16
   Trehalose <=> Maltose  (cytosol)
   Genes: WP_067779665.1 or WP_083090158.1

40. Maltooligosyltrehalose synthase (maltotetraose) (MOTS1)
   Maltotetraose => Maltosyltrehalose  (cytosol)

41. Maltooligosyltrehalose trehalohydrolase (maltosyltrehalose) (MOTH1)
   H2O + Maltosyltrehalose => Maltose + Trehalose  (cytosol)
   Genes: WP_083090276.1

42. UDPglucose 4-epimerase (UDPG4E), EC 5.1.3.2
   UDPglucose <=> UDPgalactose  (cytosol)
   Genes: WP_067781815.1

43. Galactitol-1-phosphate dehydrogenase (GLTPD), EC 1.1.1.251, 1.1.1.
   Galactitol 1-phosphate + NAD+ <=> H+ + NADH + D-Tagatose 6-phosphate  (cytosol)

44. Phosphofructokinase (PFK_2), EC 2.7.1.56
   ATP + D-Tagatose 6-phosphate => ADP + H+ + D-Tagatose 1,6-biphosphate  (cytosol)
   Genes: WP_067780157.1 or WP_067780955.1 or (WP_067782120.1 and WP_067782743.1)

45. Tagatose-bisphosphate aldolase (TGBPA), EC 4.1.2.40
   D-Tagatose 1,6-biphosphate <=> Dihydroxyacetone phosphate + Glyceraldehyde 3-phosphate  (cytosol)
   Genes: WP_067782120.1 and WP_067782743.1

46. L-idonate 5-dehydrogenase (IDOND), EC 1.1.1.366
   5-Dehydro-D-gluconate + H+ + NADH <=> L-Idonate + NAD+  (cytosol)

47. Ketoinositol reductase (INOSR)
   Myo-Inositol + NADP+ <=> H+ + NADPH + 2-Inosose  (cytosol)
   Genes: WP_067782596.1 or WP_067783008.1

48. B-galactosidase (LACZ), EC 3.2.1.23
   H2O + Lactose => D-Galactose + D-Glucose  (cytosol)
   Genes: WP_067780018.1 or WP_067782756.1

49. Lactaldehyde dehydrogenase (LCADi), EC 1.2.1.22
   H2O + L-Lactaldehyde + NAD+ => 2 H+ + L-Lactate + NADH  (cytosol)

50. Methylmalonyl-CoA decarboxylase (MMCD), EC 4.1.1.9
   H+ + (S)-Methylmalonyl-CoA => CO2 + Propanoyl-CoA  (cytosol)

51. Pyruvate synthase (POR3b)
   2-Oxobutanoate + CoA + Ferredoxin (oxidized form 4:2) <=> CO2 + H+ + Propanoyl-CoA + Ferredoxin (reduced form 4:2)  (cytosol)

52. Phosphate acetyltransferase (PTA2), EC 2.3.1.8
   Phosphate + Propanoyl-CoA => CoA + Propanoyl phosphate  (cytosol)

53. Propionate kinase (PPAKr), EC 2.7.2.15
   ADP + Propanoyl phosphate <=> ATP + Propionate (n-C3:0)  (cytosol)
   Genes: WP_067778814.1

54. 2-Oxobutanoate formate lyase (OBTFL), EC 2.3.1.54
   2-Oxobutanoate + CoA => Formate + Propanoyl-CoA  (cytosol)
   Genes: WP_067780580.1 or (WP_067780580.1 and WP_067780586.1)

55. Phosphoglycolate phosphatase (PGLYCP), EC 3.1.3.18
   2-Phosphoglycolate + H2O => Glycolate + Phosphate  (cytosol)
   Genes: WP_083090299.1

56. Phosphomannomutase (PMANM), EC 5.4.2.8
   D-Mannose 1-phosphate <=> D-Mannose 6-phosphate  (cytosol)
   Genes: WP_067778928.1 or WP_067781645.1 or WP_067782283.1 or WP_067782672.1

57. Mannose 6-phosphate phosphatase (MN6PP)
   H2O + D-Mannose 6-phosphate => D-Mannose + Phosphate  (cytosol)
   Genes: WP_067779352.1 or WP_067780396.1 or WP_067780411.1

58. Hexokinase (D-mannose:ATP) (HEX4), EC 2.7.1.7
   ATP + D-Mannose => ADP + H+ + D-Mannose 6-phosphate  (cytosol)
   Genes: WP_083090436.1

59. Phosphopentomutase (PPM), EC 5.4.2, 5.4.2.2, 5.4.2.7
   Alpha-D-Ribose 1-phosphate <=> Alpha-D-Ribose 5-phosphate  (cytosol)
   Genes: WP_067778928.1

60. Ribose 5-phosphate phosphatase (R5PP)
   H2O + Alpha-D-Ribose 5-phosphate => Phosphate + D-Ribose  (cytosol)
   Genes: WP_067779352.1 or WP_067780396.1

61. Ribokinase (RBK), EC 2.7.1.15
   ATP + D-Ribose => ADP + H+ + Alpha-D-Ribose 5-phosphate  (cytosol)

62. Phosphopentomutase 2 (deoxyribose) (PPM2), EC 5.4.2.7
   2-Deoxy-D-ribose 1-phosphate <=> 2-Deoxy-D-ribose 5-phosphate  (cytosol)

63. Deoxyribose-phosphate aldolase (DRPA), EC 4.1.2.4
   2-Deoxy-D-ribose 5-phosphate => Acetaldehyde + Glyceraldehyde 3-phosphate  (cytosol)
   Genes: WP_067778631.1

64. Sucrose hydrolyzing enzyme (SUCR), EC 3.2.1.48
   H2O + Sucrose => D-Fructose + D-Glucose  (cytosol)